# Cellular respiration > oxidative phosphorylation > ATP synthase complex > membrane MF0 subcomplex > subunit b

Organism: Amborella trichopoda
Source: MapMan bin assignment (PLAZA 5.0)

Genes assigned to this bin (2):
- ATR0807G043
- ATR0155G001

Identifier: 2.4.6.1.2
Parent bin: Cellular respiration > oxidative phosphorylation > ATP synthase complex > membrane MF0 subcomplex
